Organism: Sphingomonas palmae. Proteins placed by automatic annotation (unreviewed entries).

Sub-pathway: FAD from FMN
Step 1 of 1: FAD synthase (EC 2.7.7.2); riboflavin kinase (EC 2.7.1.26). Genes: SAMN05216382_2142 (A0A1H7R5F2)
  FMN + ATP + H(+) = FAD + diphosphate [RHEA:17237]
  riboflavin + ATP = FMN + ADP + H(+) [RHEA:14357]

Pathway: FAD biosynthesis (cofactor biosynthesis) in Sphingomonas palmae.
